# Redox homeostasis > glutathione-based redox regulation > glutathione biosynthesis > glutathione synthetase (GS)

Organism: Tripterygium wilfordii
Source: MapMan bin assignment (PLAZA 5.0)

Genes assigned to this bin (1):
- TWI56G0745

Identifier: 10.3.1.2
Parent bin: Redox homeostasis > glutathione-based redox regulation > glutathione biosynthesis
